# RNA processing > organelle machinery > pre-mRNA splicing > plastidial RNA splicing > group-II intron splicing > basal splicing factor (RH3)

Organism: Setaria italica
Source: MapMan bin assignment (PLAZA 5.0)

Genes assigned to this bin (1):
- Seita.9G027200

Identifier: 16.11.4.1.1.5
Parent bin: RNA processing > organelle machinery > pre-mRNA splicing > plastidial RNA splicing > group-II intron splicing
